Organism: Hymenobacter swuensis DY53. Proteins placed by automatic annotation (unreviewed entries).

Member: D-alanine--D-alanine ligase (EC 6.3.2.4). Genes: ddl (Hsw_2855, W8F9U5)
  2 D-alanine + ATP = D-alanyl-D-alanine + ADP + phosphate + H(+) [RHEA:11224]
Member: UDP-N-acetylmuramate dehydrogenase (EC 1.3.1.98). Genes: murB (Hsw_1798, W8EXT8)
  UDP-N-acetyl-alpha-D-muramate + NADP(+) = UDP-N-acetyl-3-O-(1-carboxyvinyl)-alpha-D-glucosamine + NADPH + H(+) [RHEA:12248]
Member: glutamate racemase (EC 5.1.1.3). Genes: murI (Hsw_1269, W8EUI4)
  L-glutamate = D-glutamate [RHEA:12813]
Member: UDP-N-acetylmuramoyl-L-alanine--D-glutamate ligase (EC 6.3.2.9). Genes: murD (Hsw_1172, W8EYB9)
  UDP-N-acetyl-alpha-D-muramoyl-L-alanine + D-glutamate + ATP = UDP-N-acetyl-alpha-D-muramoyl-L-alanyl-D-glutamate + ADP + phosphate + H(+) [RHEA:16429]
Member: UDP-N-acetylglucosamine 1-carboxyvinyltransferase (EC 2.5.1.7). Genes: murA (Hsw_2611, W8F6F1)
  phosphoenolpyruvate + UDP-N-acetyl-alpha-D-glucosamine = UDP-N-acetyl-3-O-(1-carboxyvinyl)-alpha-D-glucosamine + phosphate [RHEA:18681]
Member: UDP-N-acetylmuramate--L-alanine ligase (EC 6.3.2.8). Genes: murC (Hsw_1176, W8F2F5)
  UDP-N-acetyl-alpha-D-muramate + L-alanine + ATP = UDP-N-acetyl-alpha-D-muramoyl-L-alanine + ADP + phosphate + H(+) [RHEA:23372]
Member: UDP-N-acetylmuramoyl-L-alanyl-D-glutamate--2,6-diaminopimelate ligase (EC 6.3.2.13). Genes: murE (Hsw_1170, W8F4R9)
  UDP-N-acetyl-alpha-D-muramoyl-L-alanyl-D-glutamate + meso-2,6-diaminopimelate + ATP = UDP-N-acetyl-alpha-D-muramoyl-L-alanyl-gamma-D-glutamyl-meso-2,6-diaminopimelate + ADP + phosphate + H(+) [RHEA:23676]
Member: peptidoglycan glycosyltransferase (EC 2.4.99.28). Genes: mtgA (Hsw_2077, W8F0W6)
  [GlcNAc-(1->4)-Mur2Ac(oyl-L-Ala-gamma-D-Glu-L-Lys-D-Ala-D-Ala)](n)-di-trans,octa-cis-undecaprenyl diphosphate + beta-D-GlcNAc-(1->4)-Mur2Ac(oyl-L-Ala-gamma-D-Glu-L-Lys-D-Ala-D-Ala)-di-trans,octa-cis-undecaprenyl diphosphate = [GlcNAc-(1->4)-Mur2Ac(oyl-L-Ala-gamma-D-Glu-L-Lys-D-Ala-D-Ala)](n+1)-di-trans,octa-cis-undecaprenyl diphosphate + di-trans,octa-cis-undecaprenyl diphosphate + H(+) [RHEA:23708]
Member: UDP-N-acetylmuramoyl-tripeptide--D-alanyl-D-alanine ligase (EC 6.3.2.10). Genes: murF (Hsw_3784, W8F1U5)
  D-alanyl-D-alanine + UDP-N-acetyl-alpha-D-muramoyl-L-alanyl-gamma-D-glutamyl-meso-2,6-diaminopimelate + ATP = UDP-N-acetyl-alpha-D-muramoyl-L-alanyl-gamma-D-glutamyl-meso-2,6-diaminopimeloyl-D-alanyl-D-alanine + ADP + phosphate + H(+) [RHEA:28374]
Member: phospho-N-acetylmuramoyl-pentapeptide-transferase (EC 2.7.8.13). Genes: mraY (Hsw_1171, W8F2E7)
  UDP-N-acetyl-alpha-D-muramoyl-L-alanyl-gamma-D-glutamyl-meso-2,6-diaminopimeloyl-D-alanyl-D-alanine + di-trans,octa-cis-undecaprenyl phosphate = di-trans,octa-cis-undecaprenyl diphospho-N-acetyl-alpha-D-muramoyl-L-alanyl-D-glutamyl-meso-2,6-diaminopimeloyl-D-alanyl-D-alanine + UMP [RHEA:28386]
Member: undecaprenyldiphospho-muramoylpentapeptide beta-N-acetylglucosaminyltransferase (EC 2.4.1.227). Genes: murG (Hsw_1175, W8F4S3)
  di-trans,octa-cis-undecaprenyl diphospho-N-acetyl-alpha-D-muramoyl-L-alanyl-D-glutamyl-meso-2,6-diaminopimeloyl-D-alanyl-D-alanine + UDP-N-acetyl-alpha-D-glucosamine = di-trans,octa-cis-undecaprenyl diphospho-[N-acetyl-alpha-D-glucosaminyl-(1->4)]-N-acetyl-alpha-D-muramoyl-L-alanyl-D-glutamyl-meso-2,6-diaminopimeloyl-D-alanyl-D-alanine + UDP + H(+) [RHEA:31227]
Other members. Genes: Hsw_2459 (W8EY80), Hsw_1937 (W8F0J9), Hsw_2202 (W8F199), Hsw_3201 (W8F846)

Pathway: peptidoglycan biosynthesis (cell wall biogenesis) in Hymenobacter swuensis DY53.
